Organism: Solanum tuberosum
Source: MapMan bin assignment (PLAZA 5.0)

Phosphate signalling (9):
LOC102579616, LOC102579961, LOC102586388, LOC102589864, LOC102599680, LOC102601906, LOC102605067, LOC102605223, PGSC0003DMG400041216

Phosphate (21):
LOC102581157, PGSC0003DMG400001430, PGSC0003DMG400003839, LOC102596955, LOC102586665, LOC102600280, PGSC0003DMG400017503, PGSC0003DMG400010290, LOC102597767, LOC102589570, PGSC0003DMG400010288, LOC102604665, PT1, PGSC0003DMG400003798, LOC102604342, PGSC0003DMG400010289, PGSC0003DMG400025127, PGSC0003DMG400013403, PGSC0003DMG400013404, LOC102581109, LOC102588577

Phosphate homeostasis (5):
LOC102591333, LOC102594612, LOC102599628, PGSC0003DMG400006168, PGSC0003DMG400011476

MapMan bin: Nutrient uptake > phosphorus assimilation
Identifier: 25.3
Parent bin: Nutrient uptake
Child terms with annotated genes: Nutrient uptake > phosphorus assimilation > phosphate signalling (9); Nutrient uptake > phosphorus assimilation > phosphate uptake (21); Nutrient uptake > phosphorus assimilation > phosphate homeostasis (5)
